Organism: Spirodela polyrhiza
Source: MapMan bin assignment (PLAZA 5.0)

Genes assigned to this bin (1):
- Spipo22G0022800

MapMan bin: RNA processing > pre-mRNA splicing > U2-type-intron-specific major spliceosome > U2 small nuclear ribonucleoprotein particle (snRNP) > splicing factor 3A complex > component SF3A2
Identifier: 16.2.1.2.3.2
Parent bin: RNA processing > pre-mRNA splicing > U2-type-intron-specific major spliceosome > U2 small nuclear ribonucleoprotein particle (snRNP) > splicing factor 3A complex
